Glycosylphosphatidylinositol-anchor biosynthesis in Saprolegnia diclina VS20

Class: Glycolipid biosynthesis. Proteins placed by automatic annotation (unreviewed entries).

Other members. Genes: SDRG_16380 (T0PK70), SDRG_15965 (T0PLG4), SDRG_13738 (T0PSE7), SDRG_12304 (T0PWZ6), SDRG_15309 (T0PXB3), SDRG_02786 (T0QZJ4), SDRG_01680 (T0R5N7), SDRG_10226 (T0RPW3), SDRG_07870 (T0RPX6), SDRG_06632 (T0RTN7), SDRG_05439 (T0RX85), SDRG_04060 (T0S0A0), SDRG_02653 (T0S4P4)
